Fatty acid biosynthesis in Roseivivax isoporae LMG 25204

Class: Lipid metabolism. Proteins placed by automatic annotation (unreviewed entries).

Member: enoyl-[acyl-carrier-protein] reductase (NADH) (EC 1.3.1.9). Genes: RISW2_14595 (X7F323), RISW2_06770 (X7F6G5)
  a 2,3-saturated acyl-[ACP] + NAD(+) = a (2E)-enoyl-[ACP] + NADH + H(+) [RHEA:10240]
Member: beta-ketoacyl-[acyl-carrier-protein] synthase III (EC 2.3.1.180). Genes: fabH (RISW2_07445, X7FEZ4)
  malonyl-[ACP] + acetyl-CoA + H(+) = 3-oxobutanoyl-[ACP] + CO2 + CoA [RHEA:12080]
Member: 3-hydroxyacyl-[acyl-carrier-protein] dehydratase (EC 4.2.1.59). Genes: RISW2_06780 (X7F645)
  a (3R)-hydroxyacyl-[ACP] = a (2E)-enoyl-[ACP] + H2O [RHEA:13097]
Member: 3-oxoacyl-[acyl-carrier-protein] reductase (EC 1.1.1.100). Genes: RISW2_07650 (X7FCY8)
  a (3R)-hydroxyacyl-[ACP] + NADP(+) = a 3-oxoacyl-[ACP] + NADPH + H(+) [RHEA:17397]
Member: beta-ketoacyl-[acyl-carrier-protein] synthase I (EC 2.3.1.41); beta-ketoacyl-[acyl-carrier-protein] synthase II (EC 2.3.1.179). Genes: RISW2_02310 (X7FAY6)
  a fatty acyl-[ACP] + malonyl-[ACP] + H(+) = a 3-oxoacyl-[ACP] + holo-[ACP] + CO2 [RHEA:22836]
  (9Z)-hexadecenoyl-[ACP] + malonyl-[ACP] + H(+) = 3-oxo-(11Z)-octadecenoyl-[ACP] + holo-[ACP] + CO2 [RHEA:55040]
Other members. Genes: RISW2_14200 (X7F3L8), RISW2_04295 (X7F814), acpP (RISW2_07655, X7FF25)
